# Cytoskeleton organisation > microtubular network > microtubule dynamics > microtubule (MT) plus-end-tracking

Organism: Populus trichocarpa
Source: MapMan bin assignment (PLAZA 5.0)

Cytoskeleton organisation > microtubular network > microtubule dynamics > microtubule (MT) plus-end-tracking > MT plus-end-tracking protein (EB1) (4):
- LOC7483089 (microtubule-associated protein RP/EB family member 1C)
- LOC18105798 (microtubule-associated protein RP/EB family member 1B)
- LOC7476403 (microtubule-associated protein RP/EB family member 1C)
- LOC7483438 (microtubule-associated protein RP/EB family member 1A)

Cytoskeleton organisation > microtubular network > microtubule dynamics > microtubule (MT) plus-end-tracking > MT plus-end-tracking protein (GPT) (4):
- LOC18100231 (uncharacterized LOC18100231)
- LOC7457889 (uncharacterized LOC7457889)
- LOC7465299 (uncharacterized LOC7465299)
- LOC7489625 (uncharacterized LOC7489625)

Cytoskeleton organisation > microtubular network > microtubule dynamics > microtubule (MT) plus-end-tracking > MT plus-end-tracking protein (SPR1) (6):
LOC18105758, LOC7471066, LOC7479293, LOC7484579, LOC7485878, LOC7497799

Identifier: 20.1.5.1
Parent bin: Cytoskeleton organisation > microtubular network > microtubule dynamics
Child terms with annotated genes: Cytoskeleton organisation > microtubular network > microtubule dynamics > microtubule (MT) plus-end-tracking > MT plus-end-tracking protein (EB1) (4); Cytoskeleton organisation > microtubular network > microtubule dynamics > microtubule (MT) plus-end-tracking > MT plus-end-tracking protein (GPT) (4); Cytoskeleton organisation > microtubular network > microtubule dynamics > microtubule (MT) plus-end-tracking > MT plus-end-tracking protein (SPR1) (6)
